Purine and Pyrimidine Biosynthesis in bacterium 2013Ark19i 2013Arg14
Subsystem of EMBL GEMs bacterium 2013Ark19i 2013Arg14, a genome-scale metabolic model of bacterium 2013Ark19i 2013Arg14. It holds 23 reactions and 20 genes.
The model file names no subsystems; reactions are grouped by the subsystem or pathway that their identifiers have in BiGG, VMH, KEGG or MetaCyc, so a group may be only a fragment of its pathway.

- L-Aspartate + GTP + IMP -> N6-(1,2-Dicarboxyethyl)-AMP + GDP + 2 H+ + Phosphate in the cytosol. Adenylosuccinate synthase (EC 6.3.4.4), encoded by WP_092402723.1.
- N6-(1,2-Dicarboxyethyl)-AMP <-> AMP + Fumarate in the cytosol. Adenylsuccinate lyase (EC 4.3.2.2), encoded by WP_092401909.1.
- (S)-2-[5-Amino-1-(5-phospho-D-ribosyl)imidazole-4-carboxamido]succinate <-> 5-Amino-1-(5-Phospho-D-ribosyl)imidazole-4-carboxamide + Fumarate in the cytosol. Adenylosuccinate lyase (EC 4.3.2.2), encoded by WP_092401909.1.
- 10-Formyltetrahydrofolate + 5-Amino-1-(5-Phospho-D-ribosyl)imidazole-4-carboxamide <-> 5-Formamido-1-(5-phospho-D-ribosyl)imidazole-4-carboxamide + 5,6,7,8-Tetrahydrofolate in the cytosol. Phosphoribosylaminoimidazolecarboxamide formyltransferase (EC 2.1.2.3), encoded by WP_092400852.1.
- H2O + IMP <-> 5-Formamido-1-(5-phospho-D-ribosyl)imidazole-4-carboxamide in the cytosol. IMP cyclohydrolase (EC 3.5.4.10), encoded by WP_092400852.1.
- 10-Formyltetrahydrofolate + N1-(5-Phospho-D-ribosyl)glycinamide <-> N2-Formyl-N1-(5-phospho-D-ribosyl)glycinamide + H+ + 5,6,7,8-Tetrahydrofolate in the cytosol. Phosphoribosylglycinamide formyltransferase (EC 2.1.2.2), encoded by WP_092402137.1.
- ATP + N2-Formyl-N1-(5-phospho-D-ribosyl)glycinamide + L-Glutamine + H2O -> ADP + 2-(Formamido)-N1-(5-phospho-D-ribosyl)acetamidine + L-Glutamate + H+ + Phosphate in the cytosol. Phosphoribosylformylglycinamidine synthase (EC 6.3.5.3), encoded by WP_092460495.1.
- ATP + 2-(Formamido)-N1-(5-phospho-D-ribosyl)acetamidine -> ADP + 5-amino-1-(5-phospho-D-ribosyl)imidazole + 2 H+ + Phosphate in the cytosol. Phosphoribosylaminoimidazole synthase (EC 6.3.3.1), encoded by WP_092402215.1.
- 5-amino-1-(5-phospho-D-ribosyl)imidazole + ATP + Bicarbonate -> 5-phosphoribosyl-5-carboxyaminoimidazole + ADP + H+ + Phosphate in the cytosol. Phosphoribosylaminoimidazole carboxylase (EC 6.3.4.18), encoded by WP_092400968.1.
- 5-amino-1-(5-phospho-D-ribosyl)imidazole-4-carboxylate <-> 5-phosphoribosyl-5-carboxyaminoimidazole in the cytosol. Phosphoribosylaminoimidazole carboxylase (mutase rxn) (EC 5.4.99.18), encoded by WP_092400965.1.
- L-Aspartate + Carbamoyl phosphate -> N-Carbamoyl-L-aspartate + H+ + Phosphate in the cytosol. Aspartate carbamoyltransferase (EC 2.1.3.2), encoded by WP_092403260.1.
- (S)-Dihydroorotate + H2O <-> N-Carbamoyl-L-aspartate + H+ in the cytosol. Dihydroorotase (EC 3.5.2.3), encoded by WP_092460474.1.
- ATP + L-Glutamine + H2O + UTP -> ADP + CTP + L-Glutamate + 2 H+ + Phosphate in the cytosol. CTP synthase (glutamine) (EC 6.3.4.2), encoded by WP_092411170.1.
- (S)-Dihydroorotate + Ubiquinone-8 -> Orotate + Ubiquinol-8 in the cytosol. Dihydoorotic acid dehydrogenase (quinone8), encoded by WP_092401011.1.
- Orotidine 5'-phosphate + Diphosphate <-> Orotate + 5-Phospho-alpha-D-ribose 1-diphosphate in the cytosol. Orotate phosphoribosyltransferase (EC 2.4.2.10), encoded by WP_092403234.1.
- L-Glutamine + H2O + 5-Phospho-alpha-D-ribose 1-diphosphate -> L-Glutamate + Diphosphate + 5-Phospho-beta-D-ribosylamine in the cytosol. Glutamine phosphoribosyldiphosphate amidotransferase (EC 2.4.2.14), encoded by WP_092403328.1.
- ATP + Glycine + 5-Phospho-beta-D-ribosylamine <-> ADP + N1-(5-Phospho-D-ribosyl)glycinamide + H+ + Phosphate in the cytosol. Phosphoribosylglycinamide synthase (EC 6.3.4.13), encoded by WP_092400856.1.
- ATP + Formate + N1-(5-Phospho-D-ribosyl)glycinamide -> ADP + N2-Formyl-N1-(5-phospho-D-ribosyl)glycinamide + H+ + Phosphate in the cytosol. GAR transformylase-T (EC 2.1.2.-), encoded by WP_092401524.1.
- (S)-Dihydroorotate + Menaquinone 8 -> Menaquinol 8 + Orotate in the cytosol. Dihydroorotic acid (menaquinone-8), encoded by WP_092401011.1.
- H2O + IMP + NAD+ -> H+ + NADH + Xanthosine 5'-phosphate in the cytosol. IMP dehydrogenase (EC 1.1.1.205), encoded by WP_092402121.1.
- ATP + L-Glutamine + H2O + Xanthosine 5'-phosphate -> AMP + L-Glutamate + GMP + 2 H+ + Diphosphate in the cytosol. GMP synthase (EC 6.3.5.2), encoded by WP_092402124.1.
- H+ + Orotidine 5'-phosphate -> CO2 + UMP in the cytosol. Orotidine-5'-phosphate decarboxylase (EC 4.1.1.23), encoded by WP_092411552.1.
- 5-amino-1-(5-phospho-D-ribosyl)imidazole-4-carboxylate + L-Aspartate + ATP -> (S)-2-[5-Amino-1-(5-phospho-D-ribosyl)imidazole-4-carboxamido]succinate + ADP + H+ + Phosphate in the cytosol. Phosphoribosylaminoimidazolesuccinocarboxamide synthase (EC 6.3.2.6), encoded by WP_092401746.1.

Genes: WP_092401909.1, WP_092402723.1, WP_092400852.1, WP_092400968.1, WP_092400965.1, WP_092403260.1, WP_092411170.1, WP_092401011.1, WP_092460474.1, WP_092402137.1, WP_092401524.1, WP_092403328.1, WP_092402124.1, WP_092402121.1, WP_092411552.1, WP_092403234.1, WP_092400856.1, WP_092402215.1, WP_092401746.1, WP_092460495.1